# Alanine, aspartate and glutamate metabolism - Echinococcus granulosus (hydatid tapeworm)
KEGG pathway egl00250
Organism: Echinococcus granulosus (hydatid tapeworm) (Eukaryotes > Animals > other Protostomes > Flatworms)
Projected from a reference pathway through KEGG orthologs, so not all of it need apply to this organism.
Only part of this genome's gene assignments is listed here.
Class: Metabolism > Amino acid metabolism

Reactions:
- L-Glutamate <=> Ammonia + 2-Oxoglutarate. L-Glutamate + NAD+ + H2O <=> 2-Oxoglutarate + Ammonia + NADH + H+ (R00243, EC 1.4.1.3). Catalysed by glutamate dehydrogenase (NAD(P)+): EGR_04594, EGR_07368.
- L-Glutamate <=> Ammonia + 2-Oxoglutarate. L-Glutamate + NADP+ + H2O <=> 2-Oxoglutarate + Ammonia + NADPH + H+ (R00248, EC 1.4.1.3). Catalysed by glutamate dehydrogenase (NAD(P)+): EGR_04594, EGR_07368.
- L-Glutamate => L-Glutamine. ATP + L-Glutamate + Ammonia <=> ADP + Orthophosphate + L-Glutamine (R00253, EC 6.3.1.2). Catalysed by glutamine synthetase: EGR_02120.
- L-Glutamine => D-Glucosamine 6-phosphate. L-Glutamine + D-Fructose 6-phosphate <=> L-Glutamate + D-Glucosamine 6-phosphate (R00768, EC 2.6.1.16). Catalysed by glutamine---fructose-6-phosphate transaminase (isomerizing): EGR_08869.
- L-Alanine <=> Pyruvate. L-Alanine + 2-Oxoglutarate <=> Pyruvate + L-Glutamate (R00258, EC 2.6.1.2). Catalysed by alanine transaminase: EGR_08047.
- L-Aspartate <=> Oxaloacetate. L-Aspartate + 2-Oxoglutarate <=> Oxaloacetate + L-Glutamate (R00355, EC 2.6.1.1). Catalysed by aspartate aminotransferase, cytoplasmic: EGR_00314; aspartate aminotransferase, mitochondrial: EGR_07719.
- L-Aspartate => N6-(1,2-Dicarboxyethyl)-AMP. GTP + IMP + L-Aspartate <=> GDP + Orthophosphate + N6-(1,2-Dicarboxyethyl)-AMP (R01135, EC 6.3.4.4). Catalysed by adenylosuccinate synthase: EGR_03221.
- N6-(1,2-Dicarboxyethyl)-AMP => Fumarate. N6-(1,2-Dicarboxyethyl)-AMP <=> Fumarate + AMP (R01083, EC 4.3.2.2). Catalysed by adenylosuccinate lyase: EGR_08614.
